Cobalamine/B12 biosynthesis in Erwinia amylovora ATCC 49946

Genome GCF_000027205.1 (Gammaproteobacteria); 1 of 24 orthologous groups present.

- CysG, Uroporphyrinogen-III C-methyltransferase (COG0007; EC 2.1.1.107): EAM_RS13180 (WP_024015180.1, 471 aa)
  uroporphyrinogen III + 2 S-adenosyl-L-methionine = precorrin-2 + 2 S-adenosyl-L-homocysteine + H(+)
Not found in this genome: CobF (COG2243), CobJ (COG1010), CobM (COG2875), CobK (COG2099), CobL (COG2241), CobL (COG2242), CobH (COG2082), CobB (COG1797), CobN (COG1429), CobT2 (COG4547), BtuR (COG2109), PduO (COG2096), CobQ (COG1492), CbiB (COG1270), CobY (COG2266), CobU (COG2087), CobS (COG0368), CbiK (COG4822), SirB (COG2138), CbiG (COG2073), CbiD (COG1903), CobT (COG2038), CbiZ (COG1865)
